Organism: Chitinilyticum piscinae. Proteins placed by automatic annotation (unreviewed entries).

Sub-pathway: XMP from IMP
Step 1 of 1: IMP dehydrogenase (EC 1.1.1.205). Genes: guaB (INR99_09590, A0A8J7G0A2)
  IMP + NAD(+) + H2O = XMP + NADH + H(+) [RHEA:11708]

Pathway: XMP biosynthesis via de novo pathway (purine metabolism) in Chitinilyticum piscinae.
